Organism: Populus alba x Populus glandulosa

Ligands in cell-cell communication lists:
Pag.B12G001249.1.v3.1: listed by PlantPhoneDB; from orthologs

Receptor: Pag.B15G001129.1.v3.1